Organism: Bos taurus

Receptors in cell-cell communication lists:
- EGFR: listed by ConnectomeDB2025; inferred from the human pair; PMID 9772300
- ERBB2: listed by ConnectomeDB2025; inferred from the human pair; PMID 9772300
- ERBB3: listed by ConnectomeDB2025; inferred from the human pair; PMID 9772300
- ERBB4: listed by ConnectomeDB2025; inferred from the human pair; PMID 9275162, 9772300

Ligand: NRG3